allantoin degradation to glyoxylate II

Organism: Citrus sinensis
Source: SweetorangeCyc enzyme list, placed on PMN pathways by enzyme name (computationally predicted pathway/genome database)

Reactions in order:
[allantoin degradation to ureidoglycolate II (ammonia producing)]
1. (S)-(+)-allantoin [out] + H+ [out] => (S)-(+)-allantoin [in] + H+ [in] (TRANS-RXN0-444; location: inner membrane (sensu Gram-negative Bacteria))
   no enzyme is linked to this step in the database
2. (S)-(+)-allantoin + H2O => H+ + allantoate (EC 3.5.2.5; ALLANTOINASE-RXN)
   enzyme: allantoinase, encoded by ORANGE1.1G010547M.G
3. 2 H+ + allantoate + H2O => (S)-ureidoglycine + ammonium + CO2 (EC 3.5.3.9; ALLANTOATE-DEIMINASE-RXN)
   enzyme: allantoate amidohydrolase, encoded by ORANGE1.1G015341M.G, ORANGE1.1G031664M.G
4. (S)-ureidoglycine + H2O => (S)-ureidoglycolate + ammonium (EC 3.5.3.26; URUR-RXN)
   enzyme: (S)-ureidoglycine aminohydrolase, encoded by ORANGE1.1G022278M.G
5. 2 H+ + H2O + (S)-ureidoglycolate => 2 ammonium + CO2 + glyoxylate (EC 3.5.1.116; UREIDOGLYCOLATE-HYDROLASE-RXN)
   enzyme: ureidoglycolate amidohydrolase, encoded by ORANGE1.1G043727M.G, ORANGE1.1G048461M.G

Genes (6): ORANGE1.1G010547M.G, ORANGE1.1G015341M.G, ORANGE1.1G031664M.G, ORANGE1.1G022278M.G, ORANGE1.1G043727M.G, ORANGE1.1G048461M.G

Identifier: PWY-5692
Pathway class: Allantoin Degradation
Sub-pathways: allantoin degradation to ureidoglycolate II (ammonia producing)
Evidence in the reference record: experimental
References: PMID 10860551

Summary (from the reference record of this pathway):
As part of the allantoin degradation pathway, allantoate can be converted to S-ureidoglycolate in two routes. In one route (EC 3.5.3.4) the nitrogen is liberated as urea and in the other (EC 3.5.3.9) it is liberated as ammonia (the later route is performed in two steps, via the intermediate a (-)-ureidoglycine). In addition, there are two possible routes from S-ureidoglycolate to glyoxylate: In one route (EC 4.3.2.3) nitrogen is liberated as urea, and the other (EC 3.5.3.19) it is liberated as ammonia. There has been an ongoing debate which of these routes is used by the soy bean plant Glycine max. Early reports found that different cultivars were utilizing different routes [PMID 16664492, 16664133, 16665292, 16666035, 10944160]. Specifically, [PMID 16666035] reported that this plant is the first organism in which the whole pathway proceeds without production of urea, and this pathway is described here. It should be noted that a later study questioned this statement, suggesting that the previous investigations may have been misled by side effects of the enzyme inhibitor used. That study proposed that both cultivars are utilizing the same degradation pathway, in which the route from allantoate to S-ureidoglycolate involves the production of ammonia, while the conversion of S-ureidoglycolate to glyoxylate was carried out by EC 4.3.2.3, resulting in production of urea [PMID 15020640] (see allantoin degradation to glyoxylate III).
